NAD(+) biosynthesis in Caloramator mitchellensis

Class: Cofactor biosynthesis. Proteins placed by automatic annotation (unreviewed entries).

Sub-pathway: iminoaspartate from L-aspartate (oxidase route)
Step 1 of 1: L-aspartate oxidase (EC 1.4.3.16). Genes: nadB (ABG79_00429, A0A0R3K2S8)
  L-aspartate + O2 = iminosuccinate + H2O2 [RHEA:25876]

Sub-pathway: nicotinate D-ribonucleotide from nicotinate
Step 1 of 1: nicotinate phosphoribosyltransferase (EC 6.3.4.21). Genes: pncB2 (ABG79_00268, A0A0R3K4Q0)
  5-phospho-alpha-D-ribose 1-diphosphate + nicotinate + ATP + H2O = nicotinate beta-D-ribonucleotide + ADP + phosphate + diphosphate [RHEA:36163]

Sub-pathway: nicotinate D-ribonucleotide from quinolinate
Step 1 of 1: nicotinate-nucleotide diphosphorylase (carboxylating) (EC 2.4.2.19). Genes: nadC (ABG79_00430, A0A0R3JZB3)
  nicotinate beta-D-ribonucleotide + CO2 + diphosphate = quinolinate + 5-phospho-alpha-D-ribose 1-diphosphate + 2 H(+) [RHEA:12733]

Sub-pathway: deamido-NAD(+) from nicotinate D-ribonucleotide
Step 1 of 1: nicotinate-nucleotide adenylyltransferase (EC 2.7.7.18). Genes: nadD_2 (ABG79_00328, A0A0R3K3L1)
  nicotinate beta-D-ribonucleotide + ATP + H(+) = deamido-NAD(+) + diphosphate [RHEA:22860]

Sub-pathway: NAD(+) from deamido-NAD(+) (ammonia route)
Step 1 of 1: NAD(+) synthase (EC 6.3.1.5). Genes: nadE_2 (ABG79_00842, A0A0R3K562)
  deamido-NAD(+) + NH4(+) + ATP = AMP + diphosphate + NAD(+) + H(+) [RHEA:21188]

Not placed at a step:
Other members. Genes: nadA (ABG79_00428, A0A0R3JVJ3)
